# Zosma99g00440 targets

Organism: Zostera marina
Source: PlantRegMap
Method: promoter scan with the factor's binding motif, no further support

Genes with the motif in their promoter (581):
Zosma20g00970, Zosma313g00260, Zosma161g00480, Zosma29g00100, Zosma10g00760, Zosma78g00620, Zosma99g00680, Zosma356g00190, Zosma8g01450, Zosma58g00340, Zosma16g00680, Zosma203g00180, Zosma318g00070, Zosma52g01350, Zosma92g00400, Zosma97g00040, Zosma103g00890, Zosma46g00760, Zosma5g00750, Zosma85g00170, Zosma198g00130, Zosma103g00900, Zosma13g00120, Zosma86g00080, Zosma86g00590,
Zosma82g00970, Zosma70g00510, Zosma41g01320, Zosma11g01120, Zosma208g00280, Zosma1g02840, Zosma49g00410, Zosma133g00390, Zosma75g00600, Zosma221g00270, Zosma237g00230, Zosma2g00490, Zosma21g00770, Zosma12g00750, Zosma259g00160, Zosma195g00270, Zosma92g00460, Zosma327g00050, Zosma35g00680, Zosma229g00010, Zosma25g01190, Zosma4g00090, Zosma39g00180, Zosma10g01260, Zosma7g00240,
Zosma164g00240, Zosma303g00150, Zosma18g00540, Zosma70g00500, Zosma354g00090, Zosma52g00180, Zosma65g00300, Zosma101g00460, Zosma70g00030, Zosma6g01500, Zosma23g01260, Zosma30g00800, Zosma221g00170, Zosma5g01390, Zosma3g01420, Zosma269g00050, Zosma241g00200, Zosma164g00230, Zosma13g00690, Zosma119g00280, Zosma391g00080, Zosma313g00100, Zosma67g00650, Zosma327g00060, Zosma2g01750,
Zosma174g00350, Zosma78g00550, Zosma4g00120, Zosma155g00430, Zosma7g01350, Zosma345g00220, Zosma193g00510, Zosma34g00760, Zosma88g00330, Zosma27g00040, Zosma208g00370, Zosma207g00260, Zosma24g00720, Zosma51g00390, Zosma1g02820, Zosma10g00550, Zosma66g00580, Zosma72g00140, Zosma324g00020, Zosma74g00810, Zosma6g01860, Zosma5g01310, Zosma67g00090, Zosma3g01900, Zosma3g02090,
Zosma32g00090, Zosma287g00100, Zosma91g00090, Zosma10g01090, Zosma140g00040, Zosma3g01870, Zosma522g00030, Zosma452g00080, Zosma81g01090, Zosma114g00930, Zosma89g00800, Zosma310g00150, Zosma87g00980, Zosma5g00860, Zosma32g00080, Zosma107g00490, Zosma25g01490, Zosma25g00380, Zosma187g00090, Zosma191g00040, Zosma114g00740, Zosma59g00720, Zosma129g00180, Zosma80g00030, Zosma222g00200,
Zosma101g00560, Zosma542g00030, Zosma6g01940, Zosma87g00330, Zosma35g00300, Zosma49g01010, Zosma178g00140, Zosma251g00270, Zosma189g00260, Zosma5g01200, Zosma171g00560, Zosma179g00240, Zosma203g00350, Zosma13g01200, Zosma14g00870, Zosma379g00080, Zosma552g00050, Zosma228g00120, Zosma74g00890, Zosma170g00490, Zosma189g00060, Zosma150g00120, Zosma116g00040, Zosma1694g00020, Zosma155g00100,
Zosma2g02140, Zosma108g00210, Zosma165g00100, Zosma287g00210, Zosma4g01820, Zosma49g01030, Zosma30g00950, Zosma160g00060, Zosma93g00210, Zosma372g00090, Zosma80g00420, Zosma13g00700, Zosma9g00840, Zosma28g00320, Zosma314g00020, Zosma67g00230, Zosma58g00250, Zosma415g00080, Zosma109g00420, Zosma87g00360, Zosma24g00990, Zosma117g00340, Zosma314g00090, Zosma21g00830, Zosma92g00040,
Zosma86g00400, Zosma8g00250, Zosma193g00540, Zosma58g00530, Zosma215g00390, Zosma26g00930, Zosma54g00500, Zosma4g01830, Zosma125g00600, Zosma50g00660, Zosma38g01240, Zosma149g00320, Zosma180g00240, Zosma29g00690, Zosma381g00130, Zosma133g00190, Zosma137g00190, Zosma93g00110, Zosma418g00170, Zosma91g00510, Zosma97g00130, Zosma85g01020, Zosma120g00110, Zosma80g00220, Zosma17g00010,
Zosma122g00320, Zosma168g00030, Zosma124g00160, Zosma120g00390, Zosma16g00700, Zosma38g00860, Zosma324g00190, Zosma14g00970, Zosma11g00020, Zosma3g01610, Zosma13g00180, Zosma68g00290, Zosma2g03150, Zosma56g00080, Zosma255g00050, Zosma18g00990, Zosma117g00720, Zosma89g00840, Zosma190g00010, Zosma552g00060, Zosma58g00260, Zosma9g00420, Zosma96g00710, Zosma9380g00010, Zosma95g00280,
Zosma26g00220, Zosma189g00130, Zosma27g00030, Zosma460g00050, Zosma60g00570, Zosma9g00180, Zosma1g00040, Zosma573g00080, Zosma262g00090, Zosma431g00030, Zosma35g00520, Zosma81g00960, Zosma63g00600, Zosma112g00590, Zosma39g00700, Zosma91g00340, Zosma379g00060, Zosma88g00140, Zosma7g00810, Zosma109g00300, Zosma75g00150, Zosma413g00060, Zosma30g00140, Zosma57g00230, Zosma42g01280,
Zosma418g00160, Zosma4g02010, Zosma147g00060, Zosma225g00260, Zosma291g00110, Zosma166g00270, Zosma70g00580, Zosma6g00310, Zosma192g00290, Zosma140g00260, Zosma221g00120, Zosma78g00640, Zosma52g00920, Zosma294g00130, Zosma26g00910, Zosma294g00040, Zosma256g00110, Zosma730g00010, Zosma112g00480, Zosma87g00270, Zosma5g01550, Zosma293g00080, Zosma315g00020, Zosma47g00710, Zosma419g00040,
Zosma99g00170, Zosma446g00150, Zosma120g00120, Zosma14g00720, Zosma137g00500, Zosma187g00250, Zosma93g00730, Zosma267g00050, Zosma56g00650, Zosma238g00150, Zosma165g00280, Zosma193g00030, Zosma30g01290, Zosma199g00340, Zosma148g00200, Zosma7g00400, Zosma106g00490, Zosma159g00100, Zosma107g00890, Zosma168g00020, Zosma120g00210, Zosma47g00500, Zosma202g00340, Zosma168g00040, Zosma110g00050,
Zosma28g01140, Zosma11g01190, Zosma246g00070, Zosma6g01600, Zosma65g00360, Zosma23g00830, Zosma418g00100, Zosma317g00100, Zosma71g00030, Zosma373g00250, Zosma117g00010, Zosma111g00330, Zosma171g00210, Zosma161g00870, Zosma249g00200, Zosma4g00410, Zosma124g00300, Zosma122g00310, Zosma41g00550, Zosma159g00490, Zosma39g00540, Zosma74g00820, Zosma125g00550, Zosma89g00540, Zosma161g00690,
Zosma91g00520, Zosma144g00320, Zosma191g00090, Zosma23g00810, Zosma50g01100, Zosma259g00250, Zosma130g00160, Zosma32g00620, Zosma14g00520, Zosma158g00110, Zosma49g00390, Zosma92g00030, Zosma141g00070, Zosma3791g00010, Zosma88g00260, Zosma143g00070, Zosma205g00310, Zosma3g01860, Zosma86g00480, Zosma92g00020, Zosma7g01890, Zosma6g00220, Zosma226g00090, Zosma342g00130, Zosma159g00390,
Zosma241g00270, Zosma39g00270, Zosma146g00220, Zosma136g00300, Zosma5g02870, Zosma299g00030, Zosma474g00050, Zosma100g00360, Zosma166g00170, Zosma33g00270, Zosma2g03080, Zosma401g00170, Zosma42g00510, Zosma46g00180, Zosma117g00810, Zosma20g01270, Zosma259g00090, Zosma41g01040, Zosma83g00190, Zosma25g00250, Zosma165g00270, Zosma159g00220, Zosma62g00040, Zosma33g01280, Zosma139g00210,
Zosma180g00110, Zosma141g00200, Zosma37g01410, Zosma33g00450, Zosma5g01540, Zosma182g00010, Zosma474g00090, Zosma76g00720, Zosma330g00100, Zosma14g00610, Zosma33g01010, Zosma217g00270, Zosma288g00330, Zosma10g00820, Zosma104g00460, Zosma19g00850, Zosma104g00200, Zosma16g00930, Zosma80g00570, Zosma378g00040, Zosma51g00230, Zosma18g00780, Zosma19g01360, Zosma53g00630, Zosma113g00400,
Zosma124g00290, Zosma105g00160, Zosma96g00070, Zosma27g01330, Zosma290g00050, Zosma221g00190, Zosma100g00080, Zosma30g00940, Zosma52g00890, Zosma11g00280, Zosma59g00530, Zosma91g00180, Zosma87g00210, Zosma114g00250, Zosma21g00840, Zosma67g00610, Zosma121g00060, Zosma14g01840, Zosma324g00070, Zosma253g00110, Zosma258g00240, Zosma132g00480, Zosma38g00500, Zosma39g00590, Zosma5g01340,
Zosma95g00180, Zosma4g01510, Zosma95g00030, Zosma48g00250, Zosma80g00560, Zosma133g00570, Zosma379g00070, Zosma186g00240, Zosma35g00470, Zosma96g00550, Zosma9g00270, Zosma554g00020, Zosma2g03180, Zosma23g01350, Zosma41g00120, Zosma161g00680, Zosma156g00140, Zosma116g00320, Zosma11g00770, Zosma259g00170, Zosma1g01600, Zosma50g00780, Zosma122g00720, Zosma34g00210, Zosma9g00330,
Zosma42g01300, Zosma605g00040, Zosma35g00510, Zosma433g00010, Zosma44g01110, Zosma37g01400, Zosma151g00220, Zosma22g01010, Zosma90g00090, Zosma2g02330, Zosma81g00190, Zosma173g00010, Zosma350g00060, Zosma65g00980, Zosma41g00300, Zosma103g00260, Zosma2g02890, Zosma289g00400, Zosma237g00150, Zosma58g00330, Zosma90g00280, Zosma27g01350, Zosma46g00590, Zosma22g00870, Zosma148g00190,
Zosma106g00120, Zosma5g02040, Zosma6g00670, Zosma16g00660, Zosma107g00480, Zosma5g01400, Zosma49g01020, Zosma26g00230, Zosma101g00270, Zosma22g00970, Zosma112g00180, Zosma43g00420, Zosma1g02910, Zosma269g00070, Zosma342g00150, Zosma85g01090, Zosma9g00190, Zosma14g00510, Zosma28g00900, Zosma74g00390, Zosma26g01250, Zosma155g00350, Zosma101g00730, Zosma53g00010, Zosma25g01520,
Zosma291g00240, Zosma67g00380, Zosma17g00230, Zosma111g00120, Zosma65g00310, Zosma53g00920, Zosma208g00460, Zosma16g00580, Zosma2g01550, Zosma8g01500, Zosma55g00570, Zosma373g00100, Zosma33g00410, Zosma17g00340, Zosma262g00110, Zosma264g00320, Zosma24g00540, Zosma6g01970, Zosma167g00170, Zosma294g00050, Zosma120g00160, Zosma3g01670, Zosma27g01520, Zosma13g01030, Zosma118g00070,
Zosma36g00630, Zosma15g00460, Zosma92g00470, Zosma7g01910, Zosma28g00890, Zosma113g00200, Zosma93g00930, Zosma228g00240, Zosma41g01030, Zosma75g00240, Zosma123g00540, Zosma236g00200, Zosma135g00530, Zosma143g00150, Zosma1g01000, Zosma238g00020, Zosma99g00600, Zosma474g00040, Zosma154g00150, Zosma452g00090, Zosma267g00250, Zosma70g00080, Zosma27g01530, Zosma13g01020, Zosma2g02430,
Zosma153g00280, Zosma35g00400, Zosma49g00910, Zosma24g00790, Zosma137g00220, Zosma180g00190, Zosma114g00690, Zosma20g01280, Zosma24g00980, Zosma27g01230, Zosma3g01730, Zosma114g00680, Zosma167g00030, Zosma137g00400, Zosma197g00170, Zosma23g00160, Zosma68g00660, Zosma64g00660, Zosma100g00150, Zosma180g00220, Zosma9g00080, Zosma206g00290, Zosma24g00120, Zosma298g00060, Zosma27g01420,
Zosma87g00510, Zosma211g00240, Zosma538g00050, Zosma2g02880, Zosma117g00870, Zosma107g00070
